Organism: Secale cereale
Source: MapMan bin assignment (PLAZA 5.0)

Genes assigned to this bin (4):
GWHGASIY012277 GWHGASIY029078 GWHGASIY029083 GWHGASIY031335

MapMan bin: RNA processing > RNA surveillance > exosome complex > EXO9 core complex > component RRP45
Identifier: 16.4.1.1.5
Parent bin: RNA processing > RNA surveillance > exosome complex > EXO9 core complex
